Carbohydrate metabolism > nucleotide sugar biosynthesis > UDP-D-galacturonic acid biosynthesis > salvage biosynthesis
Arabidopsis thaliana, MapMan bin assignment (MapMan store resource 532)

Identifier: 3.13.4.2
Parent bin: Carbohydrate metabolism > nucleotide sugar biosynthesis > UDP-D-galacturonic acid biosynthesis
Child terms with annotated genes: Carbohydrate metabolism > nucleotide sugar biosynthesis > UDP-D-galacturonic acid biosynthesis > salvage biosynthesis > galacturonokinase (1)

Carbohydrate metabolism > nucleotide sugar biosynthesis > UDP-D-galacturonic acid biosynthesis > salvage biosynthesis > galacturonokinase (1):
GalAK
